CoA synthesis in Bacillus massilioanorexius AP8
Subsystem of AGORA2 Bacillus massilioanorexius AP8, a genome-scale metabolic model of Bacillus massilioanorexius AP8, version 2.01. It holds 10 reactions and 10 genes.

1. acyl-carrier protein synthase, EC 2.7.8.7
   apoprotein + CoA → acyl carrier protein + H+ + adenosine 3,5-bismonophosphate(4-)  (cytosol)
   Genes: BN349_RS20215

2. 3-methyl-2-oxobutanoate hydroxymethyltransferase, EC 2.1.2.11
   3-methyl-2-oxobutanoate + H2O + 5,10-Methylenetetrahydrofolate → 2-Dehydropantoate + 5,6,7,8-Tetrahydrofolate  (cytosol)
   Genes: BN349_RS09155

3. 2 dehydropantoate 2 reductase, EC 1.1.1.169
   2-Dehydropantoate + H+ + NADPH ⇌ NADP+ + (R)-Pantoate  (cytosol)
   Genes: BN349_RS13195 or (BN349_RS17425 or BN349_RS11250)

4. pantothenate synthase, EC 6.3.2.1
   beta-alanine + ATP + (R)-Pantoate → AMP + H+ + (R)-Pantothenate + Diphosphate  (cytosol)
   Genes: BN349_RS09150

5. Pantothenate Kinase, EC 2.7.1.33
   ATP + (R)-Pantothenate → D-4-Phosphopantothenate + ADP + H+  (cytosol)
   Genes: BN349_RS22085

6. Phosphopantothenate-Cysteine Ligase, EC 6.3.2.-, 6.3.2.5
   D-4-Phosphopantothenate + ATP + L-cysteine → N-((R)-4-Phosphopantothenoyl)-L-cysteine + AMP + H+ + Diphosphate  (cytosol)
   Genes: BN349_RS11000

7. Phosphopantothenoylcysteine Decarboxylase, EC 4.1.1.36
   N-((R)-4-Phosphopantothenoyl)-L-cysteine + H+ → CO2 + Pantetheine 4-phosphate  (cytosol)
   Genes: BN349_RS11000 and BN349_RS11000

8. Phosphopantetheine Adenylyltransferase (Ec 2.7.7.3)
   ATP + H+ + Pantetheine 4-phosphate → Dephospho-CoA + Diphosphate  (cytosol)
   Genes: BN349_RS11300

9. Dephospho Coenzyme A Kinase, EC 2.7.1.24
   ATP + Dephospho-CoA → ADP + CoA + H+  (cytosol)
   Genes: BN349_RS13615

10. (R)-4-Phosphopantothenate:L-Cysteine Ligase Ec:6.3.2.5
   D-4-Phosphopantothenate + CTP + L-cysteine → N-((R)-4-Phosphopantothenoyl)-L-cysteine + CMP + H+ + Diphosphate  (cytosol)
   Genes: BN349_RS11000

Genes: BN349_RS20215, BN349_RS13615, BN349_RS13195, BN349_RS17425, BN349_RS11250, BN349_RS09155, BN349_RS09150, BN349_RS22085, BN349_RS11000, BN349_RS11300